Siroheme biosynthesis in Haloactinospora alba

Class: Porphyrin-containing compound metabolism. Proteins placed by automatic annotation (unreviewed entries).

Sub-pathway: sirohydrochlorin from precorrin-2
Step 1 of 1: precorrin-2 dehydrogenase (EC 1.3.1.76). Genes: FHX37_2357 (A0A543NKR4)
  precorrin-2 + NAD(+) = sirohydrochlorin + NADH + 2 H(+) [RHEA:15613]
